FAD biosynthesis in Halogeometricum limi

Class: Cofactor biosynthesis. Proteins placed by automatic annotation (unreviewed entries).

Sub-pathway: FAD from FMN
Step 1 of 1: FAD synthase (EC 2.7.7.2). Genes: ribL (SAMN04488124_1518, A0A1I6GU20)
  FMN + ATP + H(+) = FAD + diphosphate [RHEA:17237]
